Glycerophospholipid metabolism in Mucilaginibacter conchicola

Class: Membrane lipid metabolism. Proteins placed by automatic annotation (unreviewed entries).

Member: glycerol-3-phosphate dehydrogenase [NAD(P)(+)] (EC 1.1.1.94); glycerol-3-phosphate dehydrogenase (NAD(+)) (EC 1.1.1.8). Genes: gpsA (D0C36_11540, A0A372NS19)
  sn-glycerol 3-phosphate + NAD(+) = dihydroxyacetone phosphate + NADH + H(+) [RHEA:11092]
  sn-glycerol 3-phosphate + NADP(+) = dihydroxyacetone phosphate + NADPH + H(+) [RHEA:11096]
